Methylglyoxal degradation in Moesziomyces antarcticus

Class: Secondary metabolite metabolism. Proteins placed by automatic annotation (unreviewed entries).

Sub-pathway: (R)-lactate from methylglyoxal
Step 2 of 2: hydroxyacylglutathione hydrolase (EC 3.1.2.6). Genes: PSANT_00279 (A0A5C3FEN5)
  an S-(2-hydroxyacyl)glutathione + H2O = a 2-hydroxy carboxylate + glutathione + H(+) [RHEA:21864]

Not placed at a step:
Other members. Genes: PAN0_021c6046 (A0A081CMC1), PSANT_06630 (A0A5C3FZG3)
